Protoporphyrin-IX biosynthesis in Flavimobilis soli

Class: Porphyrin-containing compound metabolism. Proteins placed by automatic annotation (unreviewed entries).

Sub-pathway: 5-aminolevulinate from L-glutamyl-tRNA(Glu)
Step 1 of 2: glutamyl-tRNA reductase (EC 1.2.1.70). Genes: hemA (ATL41_1772, A0A2A9EDM0)
  (S)-4-amino-5-oxopentanoate + tRNA(Glu) + NADP(+) = L-glutamyl-tRNA(Glu) + NADPH + H(+) [RHEA:12344]
Step 2 of 2: glutamate-1-semialdehyde 2,1-aminomutase (EC 5.4.3.8). Genes: hemL (ATL41_1762, A0A2A9EDL3)
  (S)-4-amino-5-oxopentanoate = 5-aminolevulinate [RHEA:14265]

Sub-pathway: coproporphyrinogen-III from 5-aminolevulinate
Step 1 of 4: porphobilinogen synthase (EC 4.2.1.24). Genes: ATL41_1763 (A0A2A9EFL5)
  2 5-aminolevulinate = porphobilinogen + 2 H2O + H(+) [RHEA:24064]
Step 3 of 4: uroporphyrinogen-III synthase (EC 4.2.1.75). Genes: ATL41_1764 (A0A2A9EFM4)
  hydroxymethylbilane = uroporphyrinogen III + H2O [RHEA:18965]
Step 4 of 4: uroporphyrinogen decarboxylase (EC 4.1.1.37). Genes: hemE (ATL41_1771, A0A2A9ED95)
  uroporphyrinogen III + 4 H(+) = coproporphyrinogen III + 4 CO2 [RHEA:19865]
